DUMP biosynthesis in Enterovibrio coralii

Class: Pyrimidine metabolism. Proteins placed by automatic annotation (unreviewed entries).

Sub-pathway: dUMP from dCTP (dUTP route)
Step 2 of 2: dUTP diphosphatase (EC 3.6.1.23). Genes: dut (ATN88_14690, A0A135IB83)
  dUTP + H2O = dUMP + diphosphate + H(+) [RHEA:10248]
